# Protein homeostasis > ubiquitin-proteasome system > ubiquitin-fold protein deconjugation > RUB deconjugation > COP9 signalosome complex > component CSN4

Organism: Daucus carota
Source: MapMan bin assignment (PLAZA 5.0)

Genes assigned to this bin (1):
- DCAR_019523

Identifier: 19.2.3.3.1.4
Parent bin: Protein homeostasis > ubiquitin-proteasome system > ubiquitin-fold protein deconjugation > RUB deconjugation > COP9 signalosome complex
